Organism: Leishmania enriettii. Proteins placed by automatic annotation (unreviewed entries).

Sub-pathway: L-homocysteine from S-adenosyl-L-homocysteine
Step 1 of 1: adenosylhomocysteinase (EC 3.13.2.1). Genes: CUR178_00421 (A0A836K776)
  S-adenosyl-L-homocysteine + H2O = L-homocysteine + adenosine [RHEA:21708]

Pathway: L-homocysteine biosynthesis (amino-acid biosynthesis) in Leishmania enriettii.
